MapMan bin: Cell cycle organisation > mitosis and meiosis > meiotic recombination > meiotic crossover > class I interference-sensitive crossover pathway
Species: Lotus japonicus
Database: MapMan bin assignment (PLAZA 5.0)
Identifier: 13.3.5.5.1
Parent bin: Cell cycle organisation > mitosis and meiosis > meiotic recombination > meiotic crossover
Child terms with annotated genes: Cell cycle organisation > mitosis and meiosis > meiotic recombination > meiotic crossover > class I interference-sensitive crossover pathway > DNA helicase (RCK/MER3) (1); Cell cycle organisation > mitosis and meiosis > meiotic recombination > meiotic crossover > class I interference-sensitive crossover pathway > MSH4-MSH5 Holliday junction stabilizing heterodimer (2); Cell cycle organisation > mitosis and meiosis > meiotic recombination > meiotic crossover > class I interference-sensitive crossover pathway > transverse filament protein of synaptonemal complex (ZYP1/ZIP1) (1); Cell cycle organisation > mitosis and meiosis > meiotic recombination > meiotic crossover > class I interference-sensitive crossover pathway > SHOC1-PTD heterodimer (2); Cell cycle organisation > mitosis and meiosis > meiotic recombination > meiotic crossover > class I interference-sensitive crossover pathway > accessory protein (SPO22/ZIP4) (1); Cell cycle organisation > mitosis and meiosis > meiotic recombination > meiotic crossover > class I interference-sensitive crossover pathway > double Holliday junction resolving protein (MLH3) (1); Cell cycle organisation > mitosis and meiosis > meiotic recombination > meiotic crossover > class I interference-sensitive crossover pathway > pachytene checkpoint protein (PCH2/CRC1) (1); Cell cycle organisation > mitosis and meiosis > meiotic recombination > meiotic crossover > class I interference-sensitive crossover pathway > accessory protein (HEI10/ZIP3) (1); Cell cycle organisation > mitosis and meiosis > meiotic recombination > meiotic crossover > class I interference-sensitive crossover pathway > accessory protein (BVF1) (1)

Cell cycle organisation > mitosis and meiosis > meiotic recombination > meiotic crossover > class I interference-sensitive crossover pathway > DNA helicase (RCK/MER3) (1):
Lj1g0013932

Cell cycle organisation > mitosis and meiosis > meiotic recombination > meiotic crossover > class I interference-sensitive crossover pathway > MSH4-MSH5 Holliday junction stabilizing heterodimer (2):
Lj2g0021636, LjContig00272g0019234

Cell cycle organisation > mitosis and meiosis > meiotic recombination > meiotic crossover > class I interference-sensitive crossover pathway > transverse filament protein of synaptonemal complex (ZYP1/ZIP1) (1):
Lj1g0018735

Cell cycle organisation > mitosis and meiosis > meiotic recombination > meiotic crossover > class I interference-sensitive crossover pathway > SHOC1-PTD heterodimer (2):
Lj2g0003134, Lj3g0000289

Cell cycle organisation > mitosis and meiosis > meiotic recombination > meiotic crossover > class I interference-sensitive crossover pathway > accessory protein (SPO22/ZIP4) (1):
- Lj1g0025378

Cell cycle organisation > mitosis and meiosis > meiotic recombination > meiotic crossover > class I interference-sensitive crossover pathway > double Holliday junction resolving protein (MLH3) (1):
- Lj2g0020546

Cell cycle organisation > mitosis and meiosis > meiotic recombination > meiotic crossover > class I interference-sensitive crossover pathway > pachytene checkpoint protein (PCH2/CRC1) (1):
Lj1g0021386

Cell cycle organisation > mitosis and meiosis > meiotic recombination > meiotic crossover > class I interference-sensitive crossover pathway > accessory protein (HEI10/ZIP3) (1):
Lj3g0009226

Cell cycle organisation > mitosis and meiosis > meiotic recombination > meiotic crossover > class I interference-sensitive crossover pathway > accessory protein (BVF1) (1):
- Lj1g0009003
